Coenzyme A biosynthesis in Rikenella microfusus

Class: Cofactor biosynthesis. Proteins placed by automatic annotation (unreviewed entries).

Sub-pathway: CoA from (R)-pantothenate
Step 1 of 5: pantothenate kinase (EC 2.7.1.33). Genes: coaX (NCTC11190_00559, A0A379MRU9)
  (R)-pantothenate + ATP = (R)-4'-phosphopantothenate + ADP + H(+) [RHEA:16373]
Step 3 of 5: phosphopantothenoylcysteine decarboxylase (EC 4.1.1.36); phosphopantothenate--cysteine ligase (CTP) (EC 6.3.2.5). Genes: coaBC (NCTC11190_02310, A0A379MU37)
  N-[(R)-4-phosphopantothenoyl]-L-cysteine + H(+) = (R)-4'-phosphopantetheine + CO2 [RHEA:16793]
  (R)-4'-phosphopantothenate + L-cysteine + CTP = N-[(R)-4-phosphopantothenoyl]-L-cysteine + CMP + diphosphate + H(+) [RHEA:19397]
Step 4 of 5: pantetheine-phosphate adenylyltransferase (EC 2.7.7.3). Genes: coaD (NCTC11190_01201, A0A379MQJ2)
  (R)-4'-phosphopantetheine + ATP + H(+) = 3'-dephospho-CoA + diphosphate [RHEA:19801]
Step 5 of 5: dephospho-CoA kinase (EC 2.7.1.24). Genes: coaE (NCTC11190_01136, A0A379MTH1)
  3'-dephospho-CoA + ATP = ADP + CoA + H(+) [RHEA:18245]
